Clusters of the STRING functional association network
Organism: Cronobacter dublinensis subsp. dublinensis LMG 23823

Anaerobic respiration: ALB68825.1, ALB66714.1, ALB68826.1, ALB66838.1, ALB66839.1
Mixed, incl. Acyltransferase family, and NAD(P)-binding Rossmann-like domain: ALB66708.1, ALB66709.1, ALB66710.1, ALB66711.1, ALB66712.1, ALB66713.1
Mostly uncharacterized, incl. Cell aggregation, and Fusaric acid resistance protein-like: ALB64961.1, ALB65022.1, ALB65023.1, ALB65094.1, trpR, secM, ALB65642.1, ALB65645.1, ALB65923.1, ALB65924.1, ompX, ALB66361.1, ALB66362.1, bssS, ALB66388.1, ALB66429.1, ALB66430.1, lpoB, thiK, ALB66491.1, ALB66522.1, tus, ALB66676.1, ALB66837.1, ALB67024.1, ALB67104.1, ALB67282.1, ALB67353.1, ALB67473.1, ALB67664.1, ALB67702.1, ALB67743.1, ALB67920.1, ALB68162.1, ALB68220.1, ALB68301.1, ALB68447.1, damX, ALB68475.1, ALB68488.1, ALB68620.1, cpxP
Mostly uncharacterized, incl. Fusaric acid resistance protein-like, and Cell aggregation: ALB64961.1, ALB65022.1, ALB65023.1, ALB65094.1, secM, ALB65645.1, ALB65923.1, ALB65924.1, ompX, bssS, ALB66429.1, ALB66430.1, lpoB, thiK, ALB66491.1, tus, ALB66676.1, ALB66837.1, ALB67024.1, ALB67282.1, ALB67353.1, ALB67473.1, ALB67664.1, ALB67702.1, ALB67743.1, ALB67920.1, ALB68162.1, ALB68220.1, ALB68301.1, ALB68447.1, damX, ALB68475.1, ALB68488.1, ALB68620.1, cpxP
Mostly uncharacterized, incl. Cell aggregation, and Cell septum: ALB64961.1, ALB65022.1, ALB65023.1, ALB65094.1, secM, ALB65645.1, ALB65923.1, ALB65924.1, ompX, bssS, ALB66429.1, ALB66430.1, lpoB, thiK, tus, ALB66676.1, ALB66837.1, ALB67282.1, ALB67473.1, ALB67664.1, ALB67743.1, ALB67920.1, ALB68162.1, ALB68220.1, ALB68301.1, damX, ALB68475.1, ALB68488.1, ALB68620.1, cpxP
Ribosomal small subunit biogenesis, and Transcription termination: rimP, nusA, infB, rbfA, truB
Mostly uncharacterized, incl. Cell aggregation, and Cell septum: ALB64961.1, ALB65022.1, ALB65023.1, ALB65094.1, secM, ALB65645.1, ALB65923.1, ALB65924.1, ompX, bssS, tus, ALB66676.1, ALB66837.1, ALB67282.1, ALB67473.1, ALB67664.1, ALB67743.1, ALB67920.1, ALB68162.1, ALB68301.1, damX, ALB68475.1, ALB68620.1, cpxP
Mostly uncharacterized, incl. Cell septum, and Response to organic cyclic compound: ALB64961.1, ALB65923.1, ALB65924.1, ompX, tus, ALB66676.1, ALB67282.1, ALB67473.1, ALB67743.1, ALB68301.1, damX, cpxP
Mixed, incl. Host cell, and Cellular response to DNA damage stimulus: ALB64961.1, ompX, ALB66676.1, ALB67282.1, ALB68301.1
Mostly uncharacterized, incl. Galacturonate catabolic process, and Protein of unknown function (DUF3053): ALB65022.1, ALB65023.1, ALB65094.1, secM, ALB65645.1, bssS, ALB66837.1, ALB67664.1, ALB67920.1, ALB68162.1, ALB68475.1, ALB68620.1
Cell aggregation, and Protein export: ALB65023.1, secM, bssS, ALB67664.1, ALB68162.1
Mixed, incl. Galacturonate catabolic process, and Protein of unknown function (DUF3053): ALB65022.1, ALB65094.1, ALB65645.1, ALB67920.1, ALB68620.1
Fusaric acid resistance protein-like, and Sodium:proton antiporter activity: ALB66491.1, ALB67024.1, ALB67353.1, ALB67702.1, ALB68447.1
Mixed, incl. Repressor: trpR, ALB65642.1, ALB66388.1, ALB66522.1, ALB67104.1
Mostly uncharacterized, incl. Acyltransferase family, and Protein of unknown function (DUF805): ALB65095.1, ALB65303.1, ALB65488.1, ALB65835.1, ALB65889.1, ALB66059.1, ALB66289.1, opgC, ALB66658.1, ALB66945.1, ALB67092.1, ALB67113.1, ALB67238.1, ALB67665.1, ALB67695.1, ALB68277.1, ALB68309.1, pspG, tsgA, ALB68537.1, uspB, wecH
Mostly uncharacterized, incl. Protein of unknown function (DUF805), and Protein of unknown function (DUF2569): ALB65095.1, ALB65303.1, ALB65889.1, ALB66059.1, ALB66289.1, ALB66658.1, ALB67113.1, ALB68277.1, ALB68309.1, pspG, tsgA, ALB68537.1, uspB
Mixed, incl. Protein of unknown function (DUF805), and Protein of unknown function (DUF2569): ALB65095.1, ALB65303.1, ALB65889.1, ALB66658.1, ALB67113.1, ALB68309.1, uspB
Mixed, incl. Acyltransferase family, and Protein of unknown function (DUF1176): ALB65488.1, ALB65835.1, opgC, ALB66945.1, ALB67238.1, ALB67665.1, ALB67695.1, wecH
Mostly uncharacterized, incl. Carboxylic ester hydrolase activity, and DNA replication inhibitor: ALB65165.1, ALB65715.1, frsA, crl, ALB65877.1, ALB65929.1, ALB66082.1, seqA, ALB66093.1, ALB66116.1, zapC, ALB66434.1, ALB66965.1, ALB68838.1, ALB67233.1, ALB67573.1, ALB67603.1, ALB67612.1, ALB68246.1, ALB68247.1, ALB68260.1, ALB68726.1, ALB68737.1, viaA
Mostly uncharacterized, incl. Opacity-associated protein A N-terminal motif, and Regulation of ATP-dependent activity: ALB65715.1, frsA, crl, ALB66093.1, ALB66116.1, ALB66434.1, ALB66965.1, ALB67233.1, ALB67573.1, ALB67612.1, ALB68246.1, ALB68247.1, ALB68260.1, ALB68726.1, ALB68737.1, viaA
Mixed, incl. Carboxylic ester hydrolase activity, and Response to starvation: frsA, crl, ALB66434.1, ALB66965.1, ALB68246.1, ALB68247.1
Mixed, incl. Opacity-associated protein A N-terminal motif, and Dioxygenase activity: ALB66093.1, ALB66116.1, ALB67233.1, ALB67573.1, ALB68260.1
Mixed, incl. DNA replication inhibitor, and DNA replication initiation: ALB65877.1, ALB65929.1, seqA, zapC, ALB68838.1, ALB67603.1
Mixed, incl. Cellular response to abiotic stimulus, and Gram-negative porin: zapB, rraA, ftsN, ALB65304.1, ALB65305.1, ALB68761.1, ALB65515.1, ALB65529.1, ALB65677.1, ALB68782.1, ALB66290.1, cmoM, mukF, mukE, mukB, ALB66299.1, matP, helD, hspQ, ALB66438.1, ALB66563.1, ALB68823.1, ALB66665.1, ALB66851.1, ALB66996.1, ALB67211.1, ALB67258.1, ALB67328.1, ALB67352.1, ALB67402.1, ALB68573.1
Mixed, incl. Cellular response to abiotic stimulus, and Gram-negative porin: zapB, rraA, ftsN, ALB65304.1, ALB65305.1, ALB68761.1, ALB65515.1, ALB65529.1, ALB65677.1, ALB68782.1, ALB66299.1, helD, hspQ, ALB66438.1, ALB66563.1, ALB68823.1, ALB66665.1, ALB66851.1, ALB66996.1, ALB67211.1, ALB67258.1, ALB67328.1, ALB67402.1, ALB68573.1
Mixed, incl. Cellular response to acidic pH, and Gram-negative porin: zapB, ALB65304.1, ALB65305.1, ALB68761.1, ALB65515.1, ALB65529.1, ALB68782.1, ALB66299.1, helD, ALB66438.1, ALB66665.1, ALB66851.1, ALB67211.1, ALB67258.1, ALB67328.1, ALB67402.1, ALB68573.1
Mixed, incl. Gram-negative porin, and Opacity-associated protein A N-terminal motif: zapB, ALB68761.1, ALB68782.1, ALB66299.1, ALB67211.1, ALB68573.1
Mixed, incl. Cellular response to acidic pH, and AAA domain: ALB65304.1, ALB65305.1, ALB65515.1, helD, ALB66438.1, ALB66665.1, ALB66851.1, ALB67328.1
Mixed, incl. Positive regulation of cellular component organization, and Palmitate: ALB65677.1, hspQ, ALB66563.1, ALB68823.1, ALB66996.1
ATP synthesis: atpB, atpE, atpF, atpH, atpA, atpG, atpD, atpC
DNA condensation, and tRNA (uracil) methyltransferase activity: cmoM, mukF, mukE, mukB, matP
Mixed, incl. Beta-lactamase, and PRD domain: ALB65817.1, ALB66253.1, ALB67035.1, ALB67757.1, panZ
Pore complex: btuB, ALB65688.1, ALB65852.1, ALB68804.1, ALB67530.1, ALB68090.1
Mixed, incl. Stress response to metal ion, and Translation release factor activity: ALB65701.1, ALB65702.1, ALB65703.1, ALB65704.1, ALB65705.1
Mixed, incl. Metallocarboxypeptidase activity, and Amino acid export across plasma membrane: mtlR, ALB66913.1, ALB66914.1, ALB67796.1, alaE, ALB68149.1
Mixed, incl. Lipid A metabolic process, and Inverse autotransporter, beta-domain: ALB65707.1, rcsF, pagP, ALB66319.1, ALB66637.1, ALB66860.1, ALB66861.1, ALB66887.1, ALB66888.1, ALB66889.1, ALB66890.1, ALB68833.1, ALB67012.1, lpxT, ALB68867.1, ALB68607.1
Mixed, incl. Inverse autotransporter, beta-domain, and DNA transport: ALB65707.1, rcsF, ALB66319.1, ALB66860.1, ALB66861.1, ALB68833.1, ALB67012.1, ALB68867.1
Mixed, incl. 3-5-exodeoxyribonuclease activity, and Sugar (and other) transporter: ALB65341.1, ALB65371.1, ALB65372.1, ALB66270.1, ALB67459.1
Mostly uncharacterized, incl. Ribosome binding, and Copper ion transport: ALB65389.1, ALB65390.1, ALB65391.1, ALB68769.1, ALB65491.1, ALB65506.1, ALB65572.1, ALB65899.1, ALB66338.1, ALB66339.1, ALB66378.1, ALB66489.1, ALB66490.1, ALB66515.1, ALB66523.1, ALB66524.1, ALB66907.1, ALB67069.1, ALB67081.1, ALB67195.1, ALB67196.1, ALB67197.1, ALB67199.1, ALB67226.1, ALB67516.1, ALB67554.1, ALB67921.1, ALB68000.1, ALB68020.1, ALB68021.1, tas, ALB68351.1, ALB68621.1
Mostly uncharacterized, incl. Ribosome binding, and Copper ion transport: ALB65389.1, ALB65390.1, ALB65391.1, ALB68769.1, ALB65506.1, ALB65572.1, ALB65899.1, ALB66338.1, ALB66339.1, ALB66378.1, ALB66489.1, ALB66490.1, ALB66515.1, ALB66523.1, ALB66524.1, ALB67081.1, ALB67195.1, ALB67196.1, ALB67197.1, ALB67199.1, ALB67226.1, ALB67554.1, ALB67921.1, ALB68000.1, ALB68351.1, ALB68621.1
